Fatty acid elongation - Drosophila pseudoobscura
KEGG pathway dpo00062
Organism: Drosophila pseudoobscura (Eukaryotes > Animals > Insects > Diptera)
Genes are placed on KEGG's reference pathway by orthology. The organism may not use every step.
Class: Metabolism > Lipid metabolism

## Fatty acid elongation in mitochondria (module M00085, complete in this genome)
(1) Acyl-CoA + Acetyl-CoA => 3-Oxoacyl-CoA. Acyl-CoA + Acetyl-CoA <=> CoA + 3-Oxoacyl-CoA (R00391, EC 2.3.1.16). Catalysed by acetyl-CoA acyltransferase 2: yip2 (4816893); acetyl-CoA acyltransferase: Mtpbeta (4803508).
(2) 3-Oxoacyl-CoA <=> (3S)-3-Hydroxyacyl-CoA. (3S)-3-Hydroxyacyl-CoA + NAD+ <=> 3-Oxoacyl-CoA + NADH + H+ (R01778, EC 1.1.1.211). Catalysed by enoyl-CoA hydratase / long-chain 3-hydroxyacyl-CoA dehydrogenase: Mtpalpha (4816964).
(3) (3S)-3-Hydroxyacyl-CoA <=> trans-2,3-Dehydroacyl-CoA. (3S)-3-Hydroxyacyl-CoA <=> trans-2,3-Dehydroacyl-CoA + H2O (R02685, EC 4.2.1.17). Catalysed by enoyl-CoA hydratase: Echs1 (4805150); enoyl-CoA hydratase / long-chain 3-hydroxyacyl-CoA dehydrogenase: Mtpalpha.
(4) trans-2,3-Dehydroacyl-CoA => Acyl-CoA. Acyl-CoA + NADP+ <=> trans-2,3-Dehydroacyl-CoA + NADPH + H+ (R07162, EC 1.3.1.38). Catalysed by mitochondrial enoyl-[acyl-carrier protein] reductase / trans-2-enoyl-CoA reductase: 6898804.
(5) From the substrate of step 1: Butanoyl-CoA + Acetyl-CoA => 3-Oxohexanoyl-CoA. Acetyl-CoA + Butanoyl-CoA <=> CoA + 3-Oxohexanoyl-CoA (R01177, EC 2.3.1.16). Catalysed by acetyl-CoA acyltransferase 2: yip2; acetyl-CoA acyltransferase: Mtpbeta.
(6) 3-Oxohexanoyl-CoA <=> (S)-Hydroxyhexanoyl-CoA. (S)-Hydroxyhexanoyl-CoA + NAD+ <=> 3-Oxohexanoyl-CoA + NADH + H+ (R04748, EC 1.1.1.211). Catalysed by enoyl-CoA hydratase / long-chain 3-hydroxyacyl-CoA dehydrogenase: Mtpalpha.
(7) (S)-Hydroxyhexanoyl-CoA <=> trans-Hex-2-enoyl-CoA. (S)-Hydroxyhexanoyl-CoA <=> trans-Hex-2-enoyl-CoA + H2O (R04749, EC 4.2.1.17). Catalysed by enoyl-CoA hydratase: Echs1; enoyl-CoA hydratase / long-chain 3-hydroxyacyl-CoA dehydrogenase: Mtpalpha.
(8) trans-Hex-2-enoyl-CoA => Hexanoyl-CoA. trans-Hex-2-enoyl-CoA + NADPH + H+ <=> Hexanoyl-CoA + NADP+ (R06985, EC 1.3.1.38). Catalysed by mitochondrial enoyl-[acyl-carrier protein] reductase / trans-2-enoyl-CoA reductase: 6898804.
(9) Hexanoyl-CoA + Acetyl-CoA => 3-Oxooctanoyl-CoA. Hexanoyl-CoA + Acetyl-CoA <=> CoA + 3-Oxooctanoyl-CoA (R04747, EC 2.3.1.16). Catalysed by acetyl-CoA acyltransferase 2: yip2; acetyl-CoA acyltransferase: Mtpbeta.
(10) 3-Oxooctanoyl-CoA <=> (S)-3-Hydroxyoctanoyl-CoA. (S)-3-Hydroxyoctanoyl-CoA + NAD+ <=> 3-Oxooctanoyl-CoA + NADH + H+ (R04745, EC 1.1.1.211). Catalysed by enoyl-CoA hydratase / long-chain 3-hydroxyacyl-CoA dehydrogenase: Mtpalpha.
(11) (S)-3-Hydroxyoctanoyl-CoA <=> trans-Oct-2-enoyl-CoA. (S)-3-Hydroxyoctanoyl-CoA <=> trans-Oct-2-enoyl-CoA + H2O (R04746, EC 4.2.1.17). Catalysed by enoyl-CoA hydratase: Echs1; enoyl-CoA hydratase / long-chain 3-hydroxyacyl-CoA dehydrogenase: Mtpalpha.
(12) trans-Oct-2-enoyl-CoA => Octanoyl-CoA. Octanoyl-CoA + NADP+ <=> trans-Oct-2-enoyl-CoA + NADPH + H+ (R03776, EC 1.3.1.38). Catalysed by mitochondrial enoyl-[acyl-carrier protein] reductase / trans-2-enoyl-CoA reductase: 6898804.
(13) Octanoyl-CoA + Acetyl-CoA => 3-Oxodecanoyl-CoA. Octanoyl-CoA + Acetyl-CoA <=> CoA + 3-Oxodecanoyl-CoA (R03778, EC 2.3.1.16). Catalysed by acetyl-CoA acyltransferase 2: yip2; acetyl-CoA acyltransferase: Mtpbeta.
(14) 3-Oxodecanoyl-CoA <=> (S)-Hydroxydecanoyl-CoA. (S)-Hydroxydecanoyl-CoA + NAD+ <=> 3-Oxodecanoyl-CoA + NADH + H+ (R04743, EC 1.1.1.211). Catalysed by enoyl-CoA hydratase / long-chain 3-hydroxyacyl-CoA dehydrogenase: Mtpalpha.
(15) (S)-Hydroxydecanoyl-CoA <=> trans-Dec-2-enoyl-CoA. (S)-Hydroxydecanoyl-CoA <=> trans-Dec-2-enoyl-CoA + H2O (R04744, EC 4.2.1.17). Catalysed by enoyl-CoA hydratase: Echs1; enoyl-CoA hydratase / long-chain 3-hydroxyacyl-CoA dehydrogenase: Mtpalpha.
(16) trans-Dec-2-enoyl-CoA => Decanoyl-CoA. Decanoyl-CoA + NADP+ <=> trans-Dec-2-enoyl-CoA + NADPH + H+ (R04753, EC 1.3.1.38). Catalysed by mitochondrial enoyl-[acyl-carrier protein] reductase / trans-2-enoyl-CoA reductase: 6898804.
(17) Decanoyl-CoA + Acetyl-CoA => 3-Oxododecanoyl-CoA. Decanoyl-CoA + Acetyl-CoA <=> CoA + 3-Oxododecanoyl-CoA (R04742, EC 2.3.1.16). Catalysed by acetyl-CoA acyltransferase 2: yip2; acetyl-CoA acyltransferase: Mtpbeta.
(18) 3-Oxododecanoyl-CoA <=> (S)-3-Hydroxydodecanoyl-CoA. (S)-3-Hydroxydodecanoyl-CoA + NAD+ <=> 3-Oxododecanoyl-CoA + NADH + H+ (R04741, EC 1.1.1.211). Catalysed by enoyl-CoA hydratase / long-chain 3-hydroxyacyl-CoA dehydrogenase: Mtpalpha.
(19) (S)-3-Hydroxydodecanoyl-CoA <=> 2-trans-Dodecenoyl-CoA. (S)-3-Hydroxydodecanoyl-CoA <=> 2-trans-Dodecenoyl-CoA + H2O (R04170, EC 4.2.1.17). Catalysed by enoyl-CoA hydratase: Echs1; enoyl-CoA hydratase / long-chain 3-hydroxyacyl-CoA dehydrogenase: Mtpalpha.
(20) 2-trans-Dodecenoyl-CoA => Lauroyl-CoA. Lauroyl-CoA + NADP+ <=> 2-trans-Dodecenoyl-CoA + NADPH + H+ (R03856, EC 1.3.1.38). Catalysed by mitochondrial enoyl-[acyl-carrier protein] reductase / trans-2-enoyl-CoA reductase: 6898804.
(21) Lauroyl-CoA + Acetyl-CoA => 3-Oxotetradecanoyl-CoA. Lauroyl-CoA + Acetyl-CoA <=> CoA + 3-Oxotetradecanoyl-CoA (R03858, EC 2.3.1.16). Catalysed by acetyl-CoA acyltransferase 2: yip2; acetyl-CoA acyltransferase: Mtpbeta.
(22) 3-Oxotetradecanoyl-CoA <=> (S)-3-Hydroxytetradecanoyl-CoA. (S)-3-Hydroxytetradecanoyl-CoA + NAD+ <=> 3-Oxotetradecanoyl-CoA + NADH (R04739, EC 1.1.1.211). Catalysed by enoyl-CoA hydratase / long-chain 3-hydroxyacyl-CoA dehydrogenase: Mtpalpha.
(23) (S)-3-Hydroxytetradecanoyl-CoA <=> trans-Tetradec-2-enoyl-CoA. (S)-3-Hydroxytetradecanoyl-CoA <=> trans-Tetradec-2-enoyl-CoA + H2O (R04740, EC 4.2.1.17). Catalysed by enoyl-CoA hydratase: Echs1; enoyl-CoA hydratase / long-chain 3-hydroxyacyl-CoA dehydrogenase: Mtpalpha.
(24) trans-Tetradec-2-enoyl-CoA => Tetradecanoyl-CoA. Tetradecanoyl-CoA + NADP+ <=> trans-Tetradec-2-enoyl-CoA + NADPH + H+ (R03989, EC 1.3.1.38). Catalysed by mitochondrial enoyl-[acyl-carrier protein] reductase / trans-2-enoyl-CoA reductase: 6898804.
(25) Tetradecanoyl-CoA + Acetyl-CoA => 3-Oxopalmitoyl-CoA. Tetradecanoyl-CoA + Acetyl-CoA <=> CoA + 3-Oxopalmitoyl-CoA (R03991, EC 2.3.1.16). Catalysed by acetyl-CoA acyltransferase 2: yip2; acetyl-CoA acyltransferase: Mtpbeta.
(26) 3-Oxopalmitoyl-CoA <=> (S)-3-Hydroxyhexadecanoyl-CoA. (S)-3-Hydroxyhexadecanoyl-CoA + NAD+ <=> 3-Oxopalmitoyl-CoA + NADH + H+ (R04737, EC 1.1.1.211). Catalysed by enoyl-CoA hydratase / long-chain 3-hydroxyacyl-CoA dehydrogenase: Mtpalpha.
(27) (S)-3-Hydroxyhexadecanoyl-CoA <=> trans-Hexadec-2-enoyl-CoA. (S)-3-Hydroxyhexadecanoyl-CoA <=> trans-Hexadec-2-enoyl-CoA + H2O (R04738, EC 4.2.1.17). Catalysed by enoyl-CoA hydratase: Echs1; enoyl-CoA hydratase / long-chain 3-hydroxyacyl-CoA dehydrogenase: Mtpalpha.
(28) trans-Hexadec-2-enoyl-CoA => Palmitoyl-CoA. Palmitoyl-CoA + NADP+ <=> trans-Hexadec-2-enoyl-CoA + NADPH + H+ (R01278, EC 1.3.1.38). Catalysed by mitochondrial enoyl-[acyl-carrier protein] reductase / trans-2-enoyl-CoA reductase: 6898804.

## Further reactions
  Palmitoyl-CoA => Hexadecanoic acid. Palmitoyl-CoA + H2O <=> CoA + Hexadecanoic acid (R01274, EC 3.1.2.22). Catalysed by palmitoyl-protein thioesterase: Ppt1 (4815256), Ppt2 (4817466).
  Malonyl-CoA + Very-long-chain acyl-CoA => Very-long-chain 3-oxoacyl-CoA. Very-long-chain acyl-CoA + Malonyl-CoA <=> Very-long-chain 3-oxoacyl-CoA + CO2 + CoA (R10825, EC 2.3.1.199). Catalysed by elongation of very long chain fatty acids protein 6: Baldspot (4812680); elongation of very long chain fatty acids protein 4: 4801488, 6900500; elongation of very long chain fatty acids protein 7: sit (4800613), 4801489, Elovl7 (4802014), 4802729, 4802730.
  Very-long-chain 3-oxoacyl-CoA => Very-long-chain (3R)-3-hydroxyacyl-CoA. Very-long-chain (3R)-3-hydroxyacyl-CoA + NADP+ <=> Very-long-chain 3-oxoacyl-CoA + NADPH + H+ (R10826, EC 1.1.1.330). Catalysed by 17beta-estradiol 17-dehydrogenase / very-long-chain 3-oxoacyl-CoA reductase: spidey (4814472).
  Very-long-chain (3R)-3-hydroxyacyl-CoA => Very-long-chain trans-2,3-dehydroacyl-CoA. Very-long-chain (3R)-3-hydroxyacyl-CoA <=> Very-long-chain trans-2,3-dehydroacyl-CoA + H2O (R10827, EC 4.2.1.134). Catalysed by very-long-chain (3R)-3-hydroxyacyl-CoA dehydratase: Hacd1 (4817711), Hacd2 (4817946).
  Very-long-chain trans-2,3-dehydroacyl-CoA => Long-chain acyl-CoA. Very-long-chain acyl-CoA + NADP+ <=> Very-long-chain trans-2,3-dehydroacyl-CoA + NADPH + H+ (R10828, EC 1.3.1.93). Catalysed by very-long-chain enoyl-CoA reductase: Sc2 (4812074).

## Other genes on the map
  4816951: hydroxysteroid dehydrogenase-like protein 1 isoform X1
  4817441: inactive hydroxysteroid dehydrogenase-like protein 1

## Modules complete in this genome
  Fatty acid elongation in endoplasmic reticulum (M00415)
  Fatty acid elongation in mitochondria (M00085)
